Organism: Zea mays Ki11
Source: MaizeGDB_E2P2_Ki11 E2P2 pathway table (computationally predicted pathway/genome database)

Reaction steps:
1. H2O + D-myo-inositol (1,4,5)-trisphosphate => D-myo-inositol (1,4)-bisphosphate + phosphate (EC 3.1.3.56)
   enzyme: inositol-polyphosphate 5-phosphatase, encoded by Zm00030ab009650, Zm00030ab102210, Zm00030ab294970, Zm00030ab308050, Zm00030ab319550
2. D-myo-inositol (1,4)-bisphosphate + H2O => phosphate + 1D-myo-inositol 4-monophosphate (EC 3.1.3.57)
   no enzyme is linked to this step in the database
3. 1D-myo-inositol 4-monophosphate + H2O => myo-inositol + phosphate (EC 3.1.3.25)
   enzyme: inositol-phosphate phosphatase, encoded by Zm00030ab049460, Zm00030ab205430, Zm00030ab208630, Zm00030ab335450

Genes (9): Zm00030ab009650, Zm00030ab102210, Zm00030ab294970, Zm00030ab308050, Zm00030ab319550, Zm00030ab049460, Zm00030ab205430, Zm00030ab208630, Zm00030ab335450

Pathway name: D-myo-inositol (1,4,5)-trisphosphate degradation

Identifier: PWY-6363
Pathway class: Cyclitol Degradation
Linked pathways: myo-inositol -> 3-phosphoinositide biosynthesis -> D-myo-inositol (1,4,5)-trisphosphate biosynthesis; D-myo-inositol (1,4,5)-trisphosphate -> D-myo-inositol (1,4,5)-trisphosphate biosynthesis
Evidence in the reference record: computational

Summary (from the reference record of this pathway):
Summary from MetaCyc: D-myo-inositol (1,4,5)-trisphosphate is a secondary messenger molecule used in signal transduction and lipid signaling in eukaryotic cells. It mediates the biological response of a large number of hormones and neurotransmitters in target cells by regulating calcium release from intracellular stores. D-myo-inositol (1,4,5)-trisphosphate is synthesized by hydrolysis of phosphatidylinositol 4,5-bisphosphate (PIP2), a phospholipid that is located in the plasma membrane, by the action of phospholipase C, as described in D-myo-inositol (1,4,5)-trisphosphate biosynthesis. Once formed, the levels of D-myo-inositol (1,4,5)-trisphosphate are tightly regulated by two mechanisms. In the first mechanism, which is described in this pathway, the compound is dephosphorylated in three successive steps, via D-myo-inositol (1,4)-bisphosphate and 1D-myo-inositol 4-monophosphate [PMID 6285891, 6095097], providing myo-inositol that can be recycled to the plasma membrane as posphatidylinositol. In the second mechanism, D-myo-inositol (1,4,5)-trisphosphate is phosphorylated further to generate additional phosphoinositol compounds, many of which play key roles in various cellular processes (see D-myo-inositol (1,3,4)-trisphosphate biosynthesis).
